Organism: Micromonospora chokoriensis. Proteins placed by automatic annotation (unreviewed entries).

Sub-pathway: L-histidine from 5-phospho-alpha-D-ribose 1-diphosphate
Step 1 of 9: ATP phosphoribosyltransferase (EC 2.4.2.17). Genes: hisG (GA0070612_5235, A0A1C4YTQ7)
  1-(5-phospho-beta-D-ribosyl)-ATP + diphosphate = 5-phospho-alpha-D-ribose 1-diphosphate + ATP [RHEA:18473]
Step 2 of 9: phosphoribosyl-ATP diphosphatase (EC 3.6.1.31). Genes: hisE (GA0070612_5236, A0A1C4YU13)
  1-(5-phospho-beta-D-ribosyl)-ATP + H2O = 1-(5-phospho-beta-D-ribosyl)-5'-AMP + diphosphate + H(+) [RHEA:22828]
Step 3 of 9: phosphoribosyl-AMP cyclohydrolase (EC 3.5.4.19); phosphoribosyl-ATP diphosphatase (EC 3.6.1.31). Genes: hisI (GA0070612_3008, A0A1C4WYM8)
  1-(5-phospho-beta-D-ribosyl)-5'-AMP + H2O = 1-(5-phospho-beta-D-ribosyl)-5-[(5-phospho-beta-D-ribosylamino)methylideneamino]imidazole-4-carboxamide [RHEA:20049]
  1-(5-phospho-beta-D-ribosyl)-ATP + H2O = 1-(5-phospho-beta-D-ribosyl)-5'-AMP + diphosphate + H(+) [RHEA:22828]
Step 4 of 9: 1-(5-phosphoribosyl)-5-[(5-phosphoribosylamino)methylideneamino]imidazole-4-carboxamide isomerase (EC 5.3.1.16). Genes: hisA (GA0070612_2987, A0A1C4WYU8)
  1-(5-phospho-beta-D-ribosyl)-5-[(5-phospho-beta-D-ribosylamino)methylideneamino]imidazole-4-carboxamide = 5-[(5-phospho-1-deoxy-D-ribulos-1-ylimino)methylamino]-1-(5-phospho-beta-D-ribosyl)imidazole-4-carboxamide [RHEA:15469]
Step 5 of 9: imidazole glycerol-phosphate synthase (EC 4.3.2.10). Genes: hisF (GA0070612_2992, A0A1C4WXU8)
  5-[(5-phospho-1-deoxy-D-ribulos-1-ylimino)methylamino]-1-(5-phospho-beta-D-ribosyl)imidazole-4-carboxamide + L-glutamine = D-erythro-1-(imidazol-4-yl)glycerol 3-phosphate + 5-amino-1-(5-phospho-beta-D-ribosyl)imidazole-4-carboxamide + L-glutamate + H(+) [RHEA:24793]
Step 5 of 9: imidazole glycerol-phosphate synthase (EC 4.3.2.10); glutaminase (EC 3.5.1.2). Genes: hisH (GA0070612_2985, A0A1C4WXR2)
  5-[(5-phospho-1-deoxy-D-ribulos-1-ylimino)methylamino]-1-(5-phospho-beta-D-ribosyl)imidazole-4-carboxamide + L-glutamine = D-erythro-1-(imidazol-4-yl)glycerol 3-phosphate + 5-amino-1-(5-phospho-beta-D-ribosyl)imidazole-4-carboxamide + L-glutamate + H(+) [RHEA:24793]
  L-glutamine + H2O = L-glutamate + NH4(+) [RHEA:15889]
Step 6 of 9: imidazoleglycerol-phosphate dehydratase (EC 4.2.1.19). Genes: hisB (GA0070612_2983, A0A1C4WXT9)
  D-erythro-1-(imidazol-4-yl)glycerol 3-phosphate = 3-(imidazol-4-yl)-2-oxopropyl phosphate + H2O [RHEA:11040]
Step 7 of 9: histidinol-phosphate transaminase (EC 2.6.1.9). Genes: hisC (GA0070612_2982, A0A1C4WXT8)
  L-histidinol phosphate + 2-oxoglutarate = 3-(imidazol-4-yl)-2-oxopropyl phosphate + L-glutamate [RHEA:23744]
Step 8 of 9: histidinol-phosphatase (EC 3.1.3.15). Genes: GA0070612_2168 (A0A1C4W6U4)
  L-histidinol phosphate + H2O = L-histidinol + phosphate [RHEA:14465]
Step 9 of 9: histidinol dehydrogenase (EC 1.1.1.23). Genes: hisD (GA0070612_2981, A0A1C4WXQ8)
  L-histidinol + 2 NAD(+) + H2O = L-histidine + 2 NADH + 3 H(+) [RHEA:20641]

Pathway: L-histidine biosynthesis (amino-acid biosynthesis) in Micromonospora chokoriensis.
